A KEGG organism pathway
Organism: Sulfitobacter alexandrii (Prokaryotes > Bacteria > Alphaproteobacteria > Sulfitobacter)
Derived from the reference map by orthology, which does not show that the pathway is active here.

## Reaction sequence 1 (genes listed for only part of it)
1. GTP => 2,5-Diamino-6-(5-phospho-D-ribosylamino)pyrimidin-4(3H)-one. GTP + 4 H2O <=> Formate + 2,5-Diamino-6-(5-phospho-D-ribosylamino)pyrimidin-4(3H)-one + 2 Orthophosphate (R00425, EC 3.5.4.25). Catalysed by GTP cyclohydrolase II: BOO69_16680; 3,4-dihydroxy 2-butanone 4-phosphate synthase / GTP cyclohydrolase II: BOO69_12220.
2. 2,5-Diamino-6-(5-phospho-D-ribosylamino)pyrimidin-4(3H)-one => 5-Amino-6-(5'-phosphoribosylamino)uracil. 2,5-Diamino-6-(5-phospho-D-ribosylamino)pyrimidin-4(3H)-one + H2O <=> 5-Amino-6-(5'-phosphoribosylamino)uracil + Ammonia (R03459, EC 3.5.4.26). Catalysed by diaminohydroxyphosphoribosylaminopyrimidine deaminase / 5-amino-6-(5-phosphoribosylamino)uracil reductase: BOO69_12250.
3. 5-Amino-6-(5'-phosphoribosylamino)uracil => 5-Amino-6-(5'-phospho-D-ribitylamino)uracil. 5-Amino-6-(5'-phospho-D-ribitylamino)uracil + NADP+ <=> 5-Amino-6-(5'-phosphoribosylamino)uracil + NADPH + H+ (R03458, EC 1.1.1.193). Catalysed by diaminohydroxyphosphoribosylaminopyrimidine deaminase / 5-amino-6-(5-phosphoribosylamino)uracil reductase: BOO69_12250.
4. 5-Amino-6-(5'-phospho-D-ribitylamino)uracil => 5-Amino-6-(1-D-ribitylamino)uracil. Reaction R07280. No gene is listed for this step.
5. New starting compound: D-Ribulose 5-phosphate => L-3,4-Dihydroxybutan-2-one 4-phosphate. D-Ribulose 5-phosphate <=> L-3,4-Dihydroxybutan-2-one 4-phosphate + Formate (R07281, EC 4.1.99.12). Catalysed by 3,4-dihydroxy 2-butanone 4-phosphate synthase: BOO69_22135; 3,4-dihydroxy 2-butanone 4-phosphate synthase / GTP cyclohydrolase II: BOO69_12220.
6. 5-Amino-6-(1-D-ribitylamino)uracil + L-3,4-Dihydroxybutan-2-one 4-phosphate => 6,7-Dimethyl-8-(D-ribityl)lumazine. 5-Amino-6-(1-D-ribitylamino)uracil + L-3,4-Dihydroxybutan-2-one 4-phosphate <=> 6,7-Dimethyl-8-(D-ribityl)lumazine + 2 H2O + Orthophosphate (R04457, EC 2.5.1.78). Catalysed by 6,7-dimethyl-8-ribityllumazine synthase: BOO69_00565, BOO69_12215.
7. 6,7-Dimethyl-8-(D-ribityl)lumazine => Riboflavin. 2 6,7-Dimethyl-8-(D-ribityl)lumazine <=> Riboflavin + 5-Amino-6-(1-D-ribitylamino)uracil (R00066, EC 2.5.1.9). Catalysed by riboflavin synthase: BOO69_12230.
8. Riboflavin => FMN. ATP + Riboflavin <=> ADP + FMN (R00549, EC 2.7.1.26). Catalysed by riboflavin kinase / FMN adenylyltransferase: BOO69_03995.
9. FMN => FAD. ATP + FMN <=> Diphosphate + FAD (R00161, EC 2.7.7.2). Catalysed by riboflavin kinase / FMN adenylyltransferase: BOO69_03995.

## Further reactions
* FMN => Reduced FMN. Reduced FMN + NAD+ <=> FMN + NADH + H+ (R05705, EC 1.5.1.42). Catalysed by sulfoquinovose monooxygenase component: BOO69_11850.
* Reduced FMN => Dimethylbenzimidazole. Reduced FMN + Oxygen <=> Dimethylbenzimidazole + D-Erythrose 4-phosphate + H2O (R09083, EC 1.13.11.79). Catalysed by 5,6-dimethylbenzimidazole synthase: BOO69_01455.
* FMN => Reduced FMN. Reduced FMN + NADP+ <=> FMN + NADPH + H+ (R05706, EC 1.5.1.38). Catalysed by FMN reductase: BOO69_22155.
* Dimethylallyl diphosphate => Dimethylallyl phosphate. Dimethylallyl diphosphate + H2O <=> Dimethylallyl phosphate + Orthophosphate (R12896, EC 3.6.1.-). Catalysed by ADP-ribose diphosphatase: BOO69_09060.
* Prenol => Dimethylallyl phosphate. Prenol + ATP <=> Dimethylallyl phosphate + ADP (R12897, EC 2.7.1.-). Catalysed by hydroxyethylthiazole kinase: BOO69_22115.

The pathway described above: Riboflavin metabolism - Sulfitobacter alexandrii
KEGG pathway suam00740
Class: Metabolism > Metabolism of cofactors and vitamins
